Path2Models BMID000000141038: Pentose and glucuronate interconversions
Organism: Frankia symbiont subsp. Datisca glomerata
3 reactions and 7 genes.
The model assigns no subsystems; reactions are grouped by the KEGG pathway of their KEGG reaction, so a group may be only a fragment of its pathway. Arrows are two-way because the pipeline did not curate directions.

- D-xylulose 5-phosphate(2-) <=> D-ribulose 5-phosphate(2-) in the intracellular. D-Ribulose-5-phosphate 3-epimerase (EC 5.1.3.1), encoded by FsymDg_3301 or MetaCyc_GHLT_3328_MONOMER. KEGG R01529.
- H(+) + diphosphate(3-) + UDP-D-glucose(2-) <=> H(+) + UTP (3-) + alpha-D-glucose 1-phosphate(2-) in the intracellular. UTP:alpha-D-glucose-1-phosphate uridylyltransferase (EC 2.7.7.9), encoded by FsymDg_4131 or MetaCyc_GHLT_4166_MONOMER. KEGG R00289.
- H2O + UDP-D-glucose(2-) + 2 NAD(+) <=> 3 H(+) + 2 NADH(2-) + UDP-alpha-D-glucuronate(3-) in the intracellular. UDP-glucose:NAD+ 6-oxidoreductase (EC 1.1.1.22), encoded by FsymDg_0655 or MetaCyc_GHLT_668_MONOMER or MetaCyc_GHLT_1711_MONOMER. KEGG R00286.